A KEGG organism pathway
Organism: Candidatus Electrothrix aestuarii (Prokaryotes > Bacteria > Thermodesulfobacteriota > Electrothrix)
Projected from a reference pathway through KEGG orthologs, so not all of it need apply to this organism.
Only part of this genome's gene assignments is listed here.

Reaction sequence 1 (genes listed for only part of it)
Step 1: Chorismate => 3-[(1-Carboxyvinyl)oxy]benzoate. Chorismate <=> 3-[(1-Carboxyvinyl)oxy]benzoate + H2O (R10666, EC 4.2.1.151). Catalysed by chorismate dehydratase: Q3M24_13880.
Step 2: 3-[(1-Carboxyvinyl)oxy]benzoate => 6-Amino-6-deoxyfutalosine. S-Adenosyl-L-methionine + 3-[(1-Carboxyvinyl)oxy]benzoate + H2O <=> 6-Amino-6-deoxyfutalosine + L-Methionine + HCO3- (R10667, EC 2.5.1.120). Catalysed by aminodeoxyfutalosine synthase: mqnE (Q3M24_16390).
Step 3: 6-Amino-6-deoxyfutalosine => Futalosine. Reaction R10695.
Step 4: Futalosine => Dehypoxanthine futalosine. Futalosine + H2O <=> Dehypoxanthine futalosine + Hypoxanthine (R08587, EC 3.2.2.26). Catalysed by futalosine hydrolase: mqnB (Q3M24_05900).
Step 5: Dehypoxanthine futalosine => Cyclic dehypoxanthine futalosine. Dehypoxanthine futalosine + S-Adenosyl-L-methionine <=> Cyclic dehypoxanthine futalosine + 5'-Deoxyadenosine + L-Methionine (R08588, EC 1.21.98.1). Catalysed by cyclic dehypoxanthinyl futalosine synthase: mqnC (Q3M24_13890).
Step 6: Cyclic dehypoxanthine futalosine => 1,4-Dihydroxy-6-naphthoate. Reaction R08589.

Further reactions
  Phylloquinone => Phylloquinol. Phylloquinone + NADH + H+ <=> Phylloquinol + NAD+ (R03816, EC 1.6.5.2). Catalysed by NAD(P)H dehydrogenase (quinone): wrbA (Q3M24_12605).
  Menaquinone => Menaquinol. Menaquinone + H+ + NADH <=> Menaquinol + NAD+ (R02964, EC 1.6.5.2). Catalysed by NAD(P)H dehydrogenase (quinone): wrbA.

The pathway described above: Ubiquinone and other terpenoid-quinone biosynthesis - Candidatus Electrothrix aestuarii
KEGG pathway eaj00130
Class: Metabolism > Metabolism of cofactors and vitamins

Ubiquinone (UQ), also called coenzyme Q, and plastoquinone (PQ) are electron carriers in oxidative phosphorylation and photosynthesis, respectively. The quinoid nucleus of ubiquinone is derived from the shikimate pathway; 4-hydroxybenzoate is directly formed from chorismate in bacteria, while it can be formed from either chorismate or tyrosine in yeast. The following biosynthesis of terpenoid moiety involves reactions of prenylation, decarboxylation, and three hydroxylations alternating with three methylations. The order of these reactions are somewhat different between bacteria and yeast. Phylloquinone (vitamin K1), menaquinone (vitamin K2), and tocopherol (vitamin E) are fat-soluble vitamins. Phylloquinone is a compound present in all photosynthetic plants serving as a cofactor for photosystem I-mediated electron transport. Menaquinone is an obligatory component of the electron-transfer pathway in bacteria.
